Organism: Musa acuminata
Source: MapMan bin assignment (PLAZA 5.0)

Component TRAPPC1/BET5 (2):
Ma06_g04470 Ma05_g25770

Component TRAPPC2/TRS20 (1):
Ma10_g29310

Component TRAPPC3/BET3 (1):
Ma06_g03980

Component TRAPPC4/TRS23 (1):
Ma11_g18740

Component TRAPPC5/TRS31 (2):
Ma09_g27640, Ma10_g25010

Component TRAPPC6/TRS33 (1):
Ma01_g00290

MapMan bin: Vesicle trafficking > ER export trafficking > vesicle tethering > TRAPP-I tethering complex
Identifier: 22.1.3.1
Parent bin: Vesicle trafficking > ER export trafficking > vesicle tethering
Child terms with annotated genes: Vesicle trafficking > ER export trafficking > vesicle tethering > TRAPP-I tethering complex > component TRAPPC1/BET5 (2); Vesicle trafficking > ER export trafficking > vesicle tethering > TRAPP-I tethering complex > component TRAPPC2/TRS20 (1); Vesicle trafficking > ER export trafficking > vesicle tethering > TRAPP-I tethering complex > component TRAPPC3/BET3 (1); Vesicle trafficking > ER export trafficking > vesicle tethering > TRAPP-I tethering complex > component TRAPPC4/TRS23 (1); Vesicle trafficking > ER export trafficking > vesicle tethering > TRAPP-I tethering complex > component TRAPPC5/TRS31 (2); Vesicle trafficking > ER export trafficking > vesicle tethering > TRAPP-I tethering complex > component TRAPPC6/TRS33 (1)
